MapMan bin: Chromatin organisation > post-translational histone modification > histone deacetylation > SIRTUIN histone deacetylase
Species: Schrenkiella parvula
Database: MapMan bin assignment (PLAZA 5.0)
Identifier: 12.3.2.3
Parent bin: Chromatin organisation > post-translational histone modification > histone deacetylation

Genes assigned to this bin (2):
- Sp6g17670
- Sp6g34070
